MapMan bin: Photosynthesis > photophosphorylation
Species: Eragrostis curvula
Database: MapMan bin assignment (PLAZA 5.0)
Identifier: 1.1
Parent bin: Photosynthesis
Child terms with annotated genes: Photosynthesis > photophosphorylation > photosystem II (121); Photosynthesis > photophosphorylation > cytochrome b6/f complex (19); Photosynthesis > photophosphorylation > Cytb6/f to PS-I electron carriers (3); Photosynthesis > photophosphorylation > photosystem I (25); Photosynthesis > photophosphorylation > linear electron flow (17); Photosynthesis > photophosphorylation > cyclic electron flow (3); Photosynthesis > photophosphorylation > chlororespiration (38); Photosynthesis > photophosphorylation > ATP synthase complex (6)

Photosynthesis > photophosphorylation > photosystem II (121):
EJB05_00902 EJB05_02496 EJB05_02680 EJB05_03110 EJB05_05051 EJB05_05812 EJB05_06492 EJB05_06591 EJB05_06759 EJB05_06767 EJB05_06890 EJB05_07327 EJB05_08138 EJB05_09773 EJB05_10070 EJB05_10073 EJB05_10569 EJB05_11786 EJB05_11809 EJB05_11811 EJB05_12087 EJB05_12108 EJB05_12787 EJB05_14562 EJB05_14613
EJB05_14663 EJB05_15107 EJB05_15160 EJB05_15266 EJB05_15339 EJB05_15340 EJB05_15341 EJB05_15342 EJB05_15343 EJB05_15348 EJB05_15349 EJB05_15352 EJB05_15353 EJB05_15358 EJB05_15361 EJB05_15362 EJB05_15366 EJB05_15370 EJB05_15376 EJB05_15383 EJB05_15394 EJB05_15395 EJB05_15397 EJB05_15548 EJB05_15560
EJB05_15923 EJB05_16089 EJB05_16112 EJB05_16149 EJB05_16780 EJB05_16909 EJB05_17162 EJB05_18116 EJB05_18296 EJB05_19870 EJB05_20128 EJB05_20593 EJB05_20853 EJB05_20877 EJB05_20955 EJB05_21283 EJB05_22608 EJB05_23143 EJB05_23595 EJB05_25316 EJB05_25389 EJB05_25404 EJB05_25488 EJB05_26368 EJB05_26512
EJB05_28510 EJB05_28525 EJB05_31342 EJB05_31364 EJB05_34197 EJB05_34695 EJB05_35447 EJB05_36044 EJB05_36045 EJB05_36160 EJB05_36164 EJB05_36589 EJB05_36876 EJB05_37339 EJB05_37366 EJB05_37675 EJB05_37777 EJB05_37963 EJB05_38255 EJB05_38306 EJB05_39684 EJB05_39745 EJB05_39833 EJB05_40856 EJB05_40879
EJB05_40894 EJB05_41034 EJB05_41068 EJB05_41888 EJB05_43372 EJB05_43384 EJB05_45323 EJB05_45333 EJB05_45552 EJB05_46193 EJB05_47700 EJB05_48954 EJB05_49576 EJB05_49677 EJB05_49955 EJB05_50835 EJB05_51463 EJB05_53985 EJB05_54056 EJB05_56476 EJB05_57359

Photosynthesis > photophosphorylation > cytochrome b6/f complex (19):
EJB05_02192, EJB05_04275, EJB05_04293, EJB05_04302, EJB05_06103, EJB05_16590, EJB05_16623, EJB05_17808, EJB05_18960, EJB05_23674, EJB05_25051, EJB05_27049, EJB05_29635, EJB05_39928, EJB05_42026, EJB05_50688, EJB05_51249, EJB05_56496, EJB05_57633

Photosynthesis > photophosphorylation > Cytb6/f to PS-I electron carriers (3):
EJB05_11754, EJB05_55304, EJB05_55328

Photosynthesis > photophosphorylation > photosystem I (25):
EJB05_11617, EJB05_45009, EJB05_36725, EJB05_36538, EJB05_48932, EJB05_01051, EJB05_29311, EJB05_41523, EJB05_12912, EJB05_14664, EJB05_01938, EJB05_05986, EJB05_45859, EJB05_43192, EJB05_48768, EJB05_11609, EJB05_20167, EJB05_03934, EJB05_52758, EJB05_16670, EJB05_54006, EJB05_02683, EJB05_38096, EJB05_02491, EJB05_17164

Photosynthesis > photophosphorylation > linear electron flow (17):
EJB05_03397, EJB05_10302, EJB05_35772, EJB05_10378, EJB05_10325, EJB05_52738, EJB05_18361, EJB05_10301, EJB05_25112, EJB05_56529, EJB05_10324, EJB05_32016, EJB05_38122, EJB05_46655, EJB05_25550, EJB05_25137, EJB05_03380

Photosynthesis > photophosphorylation > cyclic electron flow (3):
EJB05_03684, EJB05_12845, EJB05_47579

Photosynthesis > photophosphorylation > chlororespiration (38):
EJB05_38683, EJB05_13652, EJB05_08705, EJB05_18845, EJB05_42525, EJB05_44045, EJB05_01556, EJB05_34551, EJB05_24071, EJB05_08733, EJB05_38543, EJB05_36092, EJB05_18200, EJB05_06844, EJB05_20010, EJB05_08247, EJB05_12489, EJB05_46755, EJB05_09380, EJB05_04484, EJB05_43995, EJB05_39794, EJB05_24505, EJB05_47371, EJB05_42982,
EJB05_20047, EJB05_25567, EJB05_40063, EJB05_38657, EJB05_18906, EJB05_42506, EJB05_07120, EJB05_07955, EJB05_03697, EJB05_04500, EJB05_21117, EJB05_37721, EJB05_56218

Photosynthesis > photophosphorylation > ATP synthase complex (6):
EJB05_04361, EJB05_07118, EJB05_17477, EJB05_17482, EJB05_20048, EJB05_43658
